Organism: Aliidiomarina soli. Proteins placed by automatic annotation (unreviewed entries).

Sub-pathway: UMP from uracil
Step 1 of 1: uracil phosphoribosyltransferase (EC 2.4.2.9). Genes: upp (CWE14_13470, A0A432WD81)
  UMP + diphosphate = 5-phospho-alpha-D-ribose 1-diphosphate + uracil [RHEA:13017]

Sub-pathway: UMP from uridine
Step 1 of 1: uridine/cytidine kinase (EC 2.7.1.48). Genes: CWE14_10505 (A0A432WFK0)
  cytidine + ATP = CMP + ADP + H(+) [RHEA:24674]
  uridine + ATP = UMP + ADP + H(+) [RHEA:16825]

Pathway: UMP biosynthesis via salvage pathway (pyrimidine metabolism) in Aliidiomarina soli.
